IMP biosynthesis via de novo pathway in Sulfurimonas lithotrophica

Class: Purine metabolism. Proteins placed by automatic annotation (unreviewed entries).

Sub-pathway: IMP from 5-formamido-1-(5-phospho-D-ribosyl)imidazole-4-carboxamide
Step 1 of 1: IMP cyclohydrolase (EC 3.5.4.10); phosphoribosylaminoimidazolecarboxamide formyltransferase (EC 2.1.2.3). Genes: purH (FJR48_02270, A0A5P8NYV4)
  IMP + H2O = 5-formamido-1-(5-phospho-D-ribosyl)imidazole-4-carboxamide [RHEA:18445]
  (6R)-10-formyltetrahydrofolate + 5-amino-1-(5-phospho-beta-D-ribosyl)imidazole-4-carboxamide = 5-formamido-1-(5-phospho-D-ribosyl)imidazole-4-carboxamide + (6S)-5,6,7,8-tetrahydrofolate [RHEA:22192]

Sub-pathway: N(1)-(5-phospho-D-ribosyl)glycinamide from 5-phospho-alpha-D-ribose 1-diphosphate
Step 1 of 2: amidophosphoribosyltransferase (EC 2.4.2.14). Genes: purF (FJR48_10480, A0A5P8P3L6)
  5-phospho-beta-D-ribosylamine + L-glutamate + diphosphate = 5-phospho-alpha-D-ribose 1-diphosphate + L-glutamine + H2O [RHEA:14905]
Step 2 of 2: phosphoribosylamine--glycine ligase (EC 6.3.4.13). Genes: purD (FJR48_09075, A0A5P8P2L7)
  5-phospho-beta-D-ribosylamine + glycine + ATP = N(1)-(5-phospho-beta-D-ribosyl)glycinamide + ADP + phosphate + H(+) [RHEA:17453]

Sub-pathway: N(2)-formyl-N(1)-(5-phospho-D-ribosyl)glycinamide from N(1)-(5-phospho-D-ribosyl)glycinamide (10-formyl THF route)
Step 1 of 1: phosphoribosylglycinamide formyltransferase 1 (EC 2.1.2.2). Genes: FJR48_08745 (A0A5P8P410)
  N(1)-(5-phospho-beta-D-ribosyl)glycinamide + (6R)-10-formyltetrahydrofolate = N(2)-formyl-N(1)-(5-phospho-beta-D-ribosyl)glycinamide + (6S)-5,6,7,8-tetrahydrofolate + H(+) [RHEA:15053]

Sub-pathway: N(2)-formyl-N(1)-(5-phospho-D-ribosyl)glycinamide from N(1)-(5-phospho-D-ribosyl)glycinamide (formate route)
Step 1 of 1: phosphoribosylglycinamide formyltransferase 2 (EC 6.3.1.21). Genes: purT (FJR48_11675, A0A5P8P3M4)
  N(1)-(5-phospho-beta-D-ribosyl)glycinamide + formate + ATP = N(2)-formyl-N(1)-(5-phospho-beta-D-ribosyl)glycinamide + ADP + phosphate + H(+) [RHEA:24829]

Sub-pathway: 5-amino-1-(5-phospho-D-ribosyl)imidazole from N(2)-formyl-N(1)-(5-phospho-D-ribosyl)glycinamide
Step 1 of 2: phosphoribosylformylglycinamidine synthase (EC 6.3.5.3). Genes: purL (FJR48_02240, A0A5P8NZ40), purS (FJR48_02835, A0A5P8NZ76)
  N(2)-formyl-N(1)-(5-phospho-beta-D-ribosyl)glycinamide + L-glutamine + ATP + H2O = 2-formamido-N(1)-(5-O-phospho-beta-D-ribosyl)acetamidine + L-glutamate + ADP + phosphate + H(+) [RHEA:17129]
Step 1 of 2: phosphoribosylformylglycinamidine synthase (EC 6.3.5.3); glutaminase (EC 3.5.1.2). Genes: purQ (FJR48_02830, A0A5P8NZ39)
  N(2)-formyl-N(1)-(5-phospho-beta-D-ribosyl)glycinamide + L-glutamine + ATP + H2O = 2-formamido-N(1)-(5-O-phospho-beta-D-ribosyl)acetamidine + L-glutamate + ADP + phosphate + H(+) [RHEA:17129]
  L-glutamine + H2O = L-glutamate + NH4(+) [RHEA:15889]
Step 2 of 2: phosphoribosylformylglycinamidine cyclo-ligase (EC 6.3.3.1). Genes: purM (FJR48_00230, A0A5P8NXT7)
  2-formamido-N(1)-(5-O-phospho-beta-D-ribosyl)acetamidine + ATP = 5-amino-1-(5-phospho-beta-D-ribosyl)imidazole + ADP + phosphate + H(+) [RHEA:23032]

Sub-pathway: 5-amino-1-(5-phospho-D-ribosyl)imidazole-4-carboxylate from 5-amino-1-(5-phospho-D-ribosyl)imidazole (N5-CAIR route)
Step 2 of 2: 5-(carboxyamino)imidazole ribonucleotide mutase (EC 5.4.99.18). Genes: purE (FJR48_10310, A0A5P8P358)
  5-carboxyamino-1-(5-phospho-D-ribosyl)imidazole + H(+) = 5-amino-1-(5-phospho-D-ribosyl)imidazole-4-carboxylate [RHEA:13193]

Sub-pathway: 5-amino-1-(5-phospho-D-ribosyl)imidazole-4-carboxamide from 5-amino-1-(5-phospho-D-ribosyl)imidazole-4-carboxylate
Step 1 of 2: phosphoribosylaminoimidazolesuccinocarboxamide synthase (EC 6.3.2.6). Genes: purC (FJR48_02840, A0A5P8NZ61)
  5-amino-1-(5-phospho-D-ribosyl)imidazole-4-carboxylate + L-aspartate + ATP = (2S)-2-[5-amino-1-(5-phospho-beta-D-ribosyl)imidazole-4-carboxamido]succinate + ADP + phosphate + 2 H(+) [RHEA:22628]
Step 2 of 2: adenylosuccinate lyase (EC 4.3.2.2). Genes: FJR48_00055 (A0A5P8NXQ7)
  N(6)-(1,2-dicarboxyethyl)-AMP = fumarate + AMP [RHEA:16853]
  (2S)-2-[5-amino-1-(5-phospho-beta-D-ribosyl)imidazole-4-carboxamido]succinate = 5-amino-1-(5-phospho-beta-D-ribosyl)imidazole-4-carboxamide + fumarate [RHEA:23920]

Sub-pathway: formate from 10-formyl-5,6,7,8-tetrahydrofolate
Step 1 of 1: formyltetrahydrofolate deformylase (EC 3.5.1.10). Genes: purU (FJR48_05740, A0A5P8P102)
  (6R)-10-formyltetrahydrofolate + H2O = (6S)-5,6,7,8-tetrahydrofolate + formate + H(+) [RHEA:19833]
